ethylene biosynthesis II (microbes) in Roseitalea porphyridii
Subsystem of Roseitalea-porphyridii (paromita98/RECONSTRUCTION-OF-GENOME-SCALE-METABOLIC-MODEL), a genome-scale metabolic model of Roseitalea porphyridii. It holds 7 reactions and 4 genes.

reaction | equation | compartment | EC | gene rule | PMID
L-Glutamate 5-semialdehyde:NAD+ oxidoreductase | H2O + NAD + L-Glutamate5-semialdehyde -> 2 H+ + NADH + L-Glutamate | cytosol | 1.2.1.88, 1.5.1.12 | NZ_CP036532_1_2038273_2039709 or NZ_CP036532_1_2453856_2455208 or NZ_CP036532_1_3283718_3282306 or NZ_CP036532_1_674088_675506 | -
L-glutamate 5-semialdehyde dehydratase (spontaneous) | L-Glutamate5-semialdehyde -> H2O + H+ + 1-Pyrroline-5-carboxylate | cytosol | - | - | -
(S)-1-pyrroline-5-carboxylate:NAD+ oxidoreductase | 2 H2O + NAD + 1-Pyrroline-5-carboxylate -> H+ + NADH + L-Glutamate | cytosol | 1.2.1.88, 1.5.1.12 | NZ_CP036532_1_2038273_2039709 or NZ_CP036532_1_2453856_2455208 or NZ_CP036532_1_3283718_3282306 or NZ_CP036532_1_674088_675506 | -
(S)-1-pyrroline-5-carboxylate:NADP+ oxidoreductase | 2 H2O + NADP + 1-Pyrroline-5-carboxylate -> H+ + L-Glutamate + NADPH | cytosol | 1.2.1.88, 1.5.1.12 | NZ_CP036532_1_2038273_2039709 or NZ_CP036532_1_2453856_2455208 or NZ_CP036532_1_3283718_3282306 or NZ_CP036532_1_674088_675506 | -
L-1-Pyrroline-3-hydroxy-5-carboxylate:NAD+ oxidoreductase | 2 H2O + NAD + 3-Hydroxy-L-1-pyrroline-5-carboxylate <-> H+ + NADH + 4-Hydroxy-L-glutamate | cytosol | 1.2.1.88, 1.5.1.12 | NZ_CP036532_1_2038273_2039709 or NZ_CP036532_1_2453856_2455208 or NZ_CP036532_1_3283718_3282306 or NZ_CP036532_1_674088_675506 | -
L-1-Pyrroline-3-hydroxy-5-carboxylate:NADP+ oxidoreductase | 2 H2O + NADP + 3-Hydroxy-L-1-pyrroline-5-carboxylate <-> H+ + NADPH + 4-Hydroxy-L-glutamate | cytosol | 1.2.1.88, 1.5.1.12 | NZ_CP036532_1_2038273_2039709 or NZ_CP036532_1_2453856_2455208 or NZ_CP036532_1_3283718_3282306 or NZ_CP036532_1_674088_675506 | -
L-erythro-4-Hydroxyglutamate:NAD+ oxidoreductase | 2 H+ + NADH + 4-Hydroxy-L-glutamate <-> H2O + NAD + L-4-Hydroxyglutamatesemialdehyde | cytosol | 1.2.1.88, 1.5.1.12 | NZ_CP036532_1_2038273_2039709 or NZ_CP036532_1_2453856_2455208 or NZ_CP036532_1_3283718_3282306 or NZ_CP036532_1_674088_675506 | -

Genes: NZ_CP036532_1_2038273_2039709, NZ_CP036532_1_2453856_2455208, NZ_CP036532_1_3283718_3282306, NZ_CP036532_1_674088_675506